L-isoleucine biosynthesis in Fusarium vanettenii 77-13-4

Class: Amino-acid biosynthesis. Proteins placed by automatic annotation (unreviewed entries).

Sub-pathway: 2-oxobutanoate from L-threonine
Step 1 of 1: threonine ammonia-lyase (EC 4.3.1.19). Genes: NECHADRAFT_30662 (C7YIV4)
  L-threonine = 2-oxobutanoate + NH4(+) [RHEA:22108]

Sub-pathway: L-isoleucine from 2-oxobutanoate
Step 1 of 4: acetolactate synthase (EC 2.2.1.6). Genes: NECHADRAFT_45920 (C7Z3H6), NECHADRAFT_61644 (C7ZKR1)
  2 pyruvate + H(+) = (2S)-2-acetolactate + CO2 [RHEA:25249]
Step 2 of 4: ketol-acid reductoisomerase (NADP(+)) (EC 1.1.1.86); ketol-acid reductoisomerase [NAD(P)(+)] (EC 1.1.1.383). Genes: NECHADRAFT_61259 (C7YRV3)
  (2R)-2,3-dihydroxy-3-methylbutanoate + NADP(+) = (2S)-2-acetolactate + NADPH + H(+) [RHEA:22068]
  (2R,3R)-2,3-dihydroxy-3-methylpentanoate + NADP(+) = (S)-2-ethyl-2-hydroxy-3-oxobutanoate + NADPH + H(+) [RHEA:13493]
Step 3 of 4: dihydroxy-acid dehydratase (EC 4.2.1.9). Genes: NECHADRAFT_43706 (C7Z9A5)
  (2R)-2,3-dihydroxy-3-methylbutanoate = 3-methyl-2-oxobutanoate + H2O [RHEA:24809]
  (2R,3R)-2,3-dihydroxy-3-methylpentanoate = (S)-3-methyl-2-oxopentanoate + H2O [RHEA:27694]
Step 3 of 4: dihydroxy-acid dehydratase (EC 4.2.1.9). Genes: NECHADRAFT_105554 (C7Z247)
  (2R,3R)-2,3-dihydroxy-3-methylpentanoate = (S)-3-methyl-2-oxopentanoate + H2O [RHEA:27694]
  (2R)-2,3-dihydroxy-3-methylbutanoate = 3-methyl-2-oxobutanoate + H2O [RHEA:24809]

Not placed at a step:
Other members. Genes: NECHADRAFT_59861 (C7YPF2)
